Riboflavin biosynthesis in Rhizobium grahamii CCGE 502

Class: Cofactor biosynthesis. Proteins placed by automatic annotation (unreviewed entries).

Sub-pathway: 2-hydroxy-3-oxobutyl phosphate from D-ribulose 5-phosphate
Step 1 of 1: 3,4-dihydroxy-2-butanone-4-phosphate synthase (EC 4.1.99.12). Genes: ribB (RGCCGE502_04580, S3HLB3)
  D-ribulose 5-phosphate = (2S)-2-hydroxy-3-oxobutyl phosphate + formate + H(+) [RHEA:18457]

Sub-pathway: 5-amino-6-(D-ribitylamino)uracil from GTP
Step 2 of 4: diaminohydroxyphosphoribosylaminopyrimidine deaminase (EC 3.5.4.26); 5-amino-6-(5-phosphoribosylamino)uracil reductase (EC 1.1.1.193). Genes: RGCCGE502_07179 (S3I231)
  2,5-diamino-6-hydroxy-4-(5-phosphoribosylamino)-pyrimidine + H2O + H(+) = 5-amino-6-(5-phospho-D-ribosylamino)uracil + NH4(+) [RHEA:21868]
  5-amino-6-(5-phospho-D-ribitylamino)uracil + NADP(+) = 5-amino-6-(5-phospho-D-ribosylamino)uracil + NADPH + H(+) [RHEA:17845]

Sub-pathway: riboflavin from 2-hydroxy-3-oxobutyl phosphate and 5-amino-6-(D-ribitylamino)uracil
Step 1 of 2: 6,7-dimethyl-8-ribityllumazine synthase (EC 2.5.1.78). Genes: ribH (RGCCGE502_27207, S3HAA0), ribH (RGCCGE502_07204, S3I235)
  (2S)-2-hydroxy-3-oxobutyl phosphate + 5-amino-6-(D-ribitylamino)uracil = 6,7-dimethyl-8-(1-D-ribityl)lumazine + phosphate + 2 H2O + H(+) [RHEA:26152]

Not placed at a step:
Other members. Genes: RGCCGE502_19355 (S3HCU4)
